Quorum sensing - Loigolactobacillus backii
KEGG pathway lbt02024
Organism: Loigolactobacillus backii (Prokaryotes > Bacteria > Bacilli > Loigolactobacillus)
Genes are placed on KEGG's reference pathway by orthology. The organism may not use every step.
Class: Cellular Processes > Cellular community - prokaryotes

Quorum sensing (QS) is a regulatory system that allows bacteria to share information about cell density and adjust gene expression accordingly. All QS bacteria produce and release chemical signal molecules called autoinducers (AIs) that increase in concentration as a function of cell density. The most commonly studied AIs belong to one of the following three categories: acylated homoserine lactones, also referred to as AI-1, used by Gram-negative bacteria; peptide signals, used by Gram-positive bacteria; and AI-2, used by both Gram-negative and Gram-positive bacteria. QS can be divided into at least 4 steps: production of AIs by the bacterial cell; release of AIs, either actively or passively, into the surrounding environment; recognition of AIs by specific receptors; and leading to changes in gene regulation once they exceed a threshold concentration. The processes controlled by QS include virulence, competence, conjugation, antibiotic production, motility, sporulation, and biofilm formation.

## Interactions and regulation (reference wiring, genes placed by orthology)
Key: -> activation, -| inhibition, => induced expression, =| repressed expression, --- binding, -+- dissociation, ..> indirect effect, -/- lost interaction, ... state change.
Oxygen -> AYR52_00890 [ciaH]
AYR52_00890 [ciaH] -> AYR52_00895 [ciaR] (phosphorylation)
AYR52_02385 [luxS] is linked to R-THMF (relation type not given)

## Genes
AYR52_02385: S-ribosylhomocysteine lyase [K07173; EC 4.4.1.21]
AYR52_00145: anthranilate synthase [K01657; EC 4.1.3.27]
AYR52_00150: glutamine amidotransferase [K01658; EC 4.1.3.27]
AYR52_10805: branched-chain amino acid ABC transporter substrate-binding protein [K01999]
AYR52_09405: branched-chain amino acid ABC transporter substrate-binding protein [K01999]
AYR52_10810: ABC transporter permease [K01997]
AYR52_10815: branched-chain amino acid ABC transporter permease [K01998]
AYR52_10820: ABC transporter ATP-binding protein [K01995]
AYR52_10825: ABC transporter ATP-binding protein [K01996]
AYR52_00925: hypothetical protein [K20276]
AYR52_06355: hypothetical protein [K20276]
AYR52_10425: hypothetical protein [K11752; EC 3.5.4.26, 1.1.1.193]
AYR52_00890: hypothetical protein [K14982; EC 2.7.13.3]
AYR52_00895: DNA-binding response regulator [K14983]
AYR52_13095: tagatose-bisphosphate aldolase [K01635; EC 4.1.2.40]
AYR52_12395: tagatose-bisphosphate aldolase [K01635; EC 4.1.2.40]
AYR52_03075: OxaA precursor [K03217]
AYR52_10305: hypothetical protein [K03217]
AYR52_01700: preprotein translocase subunit SecE [K03073]
AYR52_06595: preprotein translocase subunit SecG [K03075]
AYR52_07630: preprotein translocase subunit SecY [K03076]
AYR52_02245: preprotein translocase subunit YajC [K03210]
AYR52_06785: preprotein translocase subunit SecA [K03070; EC 7.4.2.8]
AYR52_03480: signal recognition particle-docking protein FtsY [K03110]
AYR52_03510: signal recognition particle protein [K03106; EC 3.6.5.4]
